A KEGG organism pathway
Organism: Fomitiporia mediterranea (Eukaryotes > Fungi > Basidiomycetes > Agaricomycetes)
The steps and any description are KEGG's general ones. This genome's genes are matched to them by orthology.

[Interactions and regulation (reference wiring, genes placed by orthology)]
- FOMMEDRAFT_102614 [KRAS]/FOMMEDRAFT_106970 [KRAS]/FOMMEDRAFT_158201 [KRAS] activates FOMMEDRAFT_73172 [PKA].
- FOMMEDRAFT_73172 [PKA] indirectly inhibits FOMMEDRAFT_108769 [ULK2] and FOMMEDRAFT_130907 [ATG13] by phosphorylation.
- FOMMEDRAFT_130907 [ATG13] activates FOMMEDRAFT_26570 [ATG9], FOMMEDRAFT_108769 [ULK2] and FOMMEDRAFT_165630 [ATG17].
- FOMMEDRAFT_108769 [ULK2] activates FOMMEDRAFT_26570 [ATG9] and FOMMEDRAFT_153115 [ATG2] by phosphorylation.
- FOMMEDRAFT_153115 [ATG2] activates FOMMEDRAFT_26570 [ATG9] and FOMMEDRAFT_118735 [WIPI1_2].
- FOMMEDRAFT_26570 [ATG9] binds FOMMEDRAFT_28851 [ATG27] and FOMMEDRAFT_171549 [ATG11]/FOMMEDRAFT_171550 [ATG11].
- FOMMEDRAFT_26570 [ATG9] activates FOMMEDRAFT_118735 [WIPI1_2].
- FOMMEDRAFT_165630 [ATG17] activates FOMMEDRAFT_26570 [ATG9].
- FOMMEDRAFT_21560 [RAPTOR] binds FOMMEDRAFT_164321 [MTOR].
- FOMMEDRAFT_138645 [MLST8] binds FOMMEDRAFT_164321 [MTOR].
- The complex of FOMMEDRAFT_108769 [ULK2] + FOMMEDRAFT_23477 [SNF1] + FOMMEDRAFT_75935 [SAK1] activates FOMMEDRAFT_23477 [SNF1] by phosphorylation.
- FOMMEDRAFT_23477 [SNF1] indirectly activates FOMMEDRAFT_108769 [ULK2].
- FOMMEDRAFT_99057 [ACTR2] group (FOMMEDRAFT_99057 [ACTR2], FOMMEDRAFT_103037 [ACTR3], FOMMEDRAFT_139721 [ARPC5], FOMMEDRAFT_108293 [ARPC4], FOMMEDRAFT_169456 [ARPC3], FOMMEDRAFT_124546 [ARPC1A_B], FOMMEDRAFT_122862 [ARPC2]) activates FOMMEDRAFT_171549 [ATG11]/FOMMEDRAFT_171550 [ATG11].
- FOMMEDRAFT_123850 [SPT] inhibits the complex of FOMMEDRAFT_21560 [RAPTOR] + FOMMEDRAFT_164321 [MTOR] + FOMMEDRAFT_138645 [MLST8].
- The complex of FOMMEDRAFT_21560 [RAPTOR] + FOMMEDRAFT_164321 [MTOR] + FOMMEDRAFT_138645 [MLST8] activates FOMMEDRAFT_89702 [SCH9] by phosphorylation.
- The complex of FOMMEDRAFT_21560 [RAPTOR] + FOMMEDRAFT_164321 [MTOR] + FOMMEDRAFT_138645 [MLST8] inhibits FOMMEDRAFT_130907 [ATG13] by phosphorylation.
- FOMMEDRAFT_89702 [SCH9] inhibits FOMMEDRAFT_164780 [MAPK7] and FOMMEDRAFT_147936 [RIM15].
- FOMMEDRAFT_164780 [MAPK7] inhibits FOMMEDRAFT_73172 [PKA] by phosphorylation.
- The complex of FOMMEDRAFT_143407 [EIF2AK4] + FOMMEDRAFT_171157 [EIF2S1] + FOMMEDRAFT_21560 [RAPTOR] + FOMMEDRAFT_164321 [MTOR] + FOMMEDRAFT_138645 [MLST8] inhibits FOMMEDRAFT_143407 [EIF2AK4] by phosphorylation.
- FOMMEDRAFT_143407 [EIF2AK4] activates FOMMEDRAFT_171157 [EIF2S1] by phosphorylation.
- FOMMEDRAFT_131457 [PPP2C] indirectly inhibits FOMMEDRAFT_108769 [ULK2] by dephosphorylation.
- FOMMEDRAFT_140741 [BECN] binds FOMMEDRAFT_138537 [PIK3C3].
- FOMMEDRAFT_138537 [PIK3C3] activates 1-Phosphatidyl-D-myo-inositol by phosphorylation.
- FOMMEDRAFT_132556 [IPMK] indirectly inhibits 1-Phosphatidyl-1D-myo-inositol 3-phosphate.
- 1-Phosphatidyl-1D-myo-inositol 3-phosphate activates FOMMEDRAFT_118735 [WIPI1_2].
- FOMMEDRAFT_123012 [PIK3R4] activates FOMMEDRAFT_138537 [PIK3C3].
- FOMMEDRAFT_118876 [MTMR6_7_8] activates 1-Phosphatidyl-1D-myo-inositol 3-phosphate by dephosphorylation.
- FOMMEDRAFT_141761 [IP6K] indirectly inhibits 1-Phosphatidyl-1D-myo-inositol 3-phosphate.
- FOMMEDRAFT_109016 [ATG7] activates FOMMEDRAFT_71712 [ATG12] and FOMMEDRAFT_109229 [GABARAP].
- FOMMEDRAFT_169476 [ATG10L] activates FOMMEDRAFT_71712 [ATG12].
- FOMMEDRAFT_107692 [ATG5] binds FOMMEDRAFT_71712 [ATG12].
- The complex of FOMMEDRAFT_71712 [ATG12] + FOMMEDRAFT_107692 [ATG5] indirectly activates FOMMEDRAFT_109229 [GABARAP].
- The complex of FOMMEDRAFT_71712 [ATG12] + FOMMEDRAFT_107692 [ATG5] activates FOMMEDRAFT_167963 [ATG3].
- FOMMEDRAFT_167963 [ATG3] activates FOMMEDRAFT_109229 [GABARAP].
- FOMMEDRAFT_133827 [ATG4] activates FOMMEDRAFT_109229 [GABARAP].
- FOMMEDRAFT_133827 [ATG4] inhibits the complex of Phosphatidylethanolamine + FOMMEDRAFT_109229 [GABARAP].

[Genes]
- FOMMEDRAFT_102614: ras protein [K07827]
- FOMMEDRAFT_106970: ras protein [K07827]
- FOMMEDRAFT_158201: ras-1 [K07827]
- FOMMEDRAFT_73172: kinase-like protein [K04345; EC 2.7.11.11]
- FOMMEDRAFT_75935: kinase-like protein [K21157; EC 2.7.11.1]
- FOMMEDRAFT_23477: Pkinase-domain-containing protein [K12761; EC 2.7.11.1]
- FOMMEDRAFT_108769: kinase-like protein [K08269; EC 2.7.11.1]
- FOMMEDRAFT_130907: hypothetical protein [K08331]
- FOMMEDRAFT_165630: hypothetical protein [K08329]
- FOMMEDRAFT_26570: APG9-domain-containing protein [K17907]
- FOMMEDRAFT_153115: hypothetical protein [K17906]
- FOMMEDRAFT_118735: WD40 repeat-like protein [K17908]
- FOMMEDRAFT_28851: hypothetical protein [K21141]
- FOMMEDRAFT_171549: hypothetical protein [K08330]
- FOMMEDRAFT_171550: kinase-like protein [K08330]
- FOMMEDRAFT_99057: Actin/actin-like protein [K17260]
- FOMMEDRAFT_103037: actin binding protein [K18584]
- FOMMEDRAFT_124546: actin-related protein ARPC3 [K05757]
- FOMMEDRAFT_122862: actin-related protein ARPC2 [K05758]
- FOMMEDRAFT_169456: actin-related protein ARPC3 [K05756]
- FOMMEDRAFT_108293: arp2/3 complex [K05755]
- FOMMEDRAFT_139721: actin-related protein ARPC5 [K05754]
- FOMMEDRAFT_89702: kinase-like protein [K19800; EC 2.7.11.1]
- FOMMEDRAFT_164780: kinase-like protein [K04464; EC 2.7.11.24]
- FOMMEDRAFT_123850: serine palmitoyltransferase [K00654; EC 2.3.1.50]
- FOMMEDRAFT_21560: hypothetical protein [K07204]
- FOMMEDRAFT_164321: atypical/PIKK/FRAP protein kinase [K07203; EC 2.7.11.1]
- FOMMEDRAFT_138645: WD40 repeat-like protein [K08266]
- FOMMEDRAFT_131457: serine/threonine protein phosphatase 2A [K04382; EC 3.1.3.16]
- FOMMEDRAFT_142138: type 2A phosphatase activator TIP41 [K17607]
- FOMMEDRAFT_147936: hypothetical protein [K12767; EC 2.7.11.36]
- FOMMEDRAFT_143407: hypothetical protein [K16196; EC 2.7.11.1]
- FOMMEDRAFT_171157: hypothetical protein [K03237]
- FOMMEDRAFT_106883: Pkinase-domain-containing protein [K06655; EC 2.7.11.22]
- FOMMEDRAFT_20020: hypothetical protein [K21197]
- FOMMEDRAFT_109229: symbiosis-related protein [K08341]
- FOMMEDRAFT_140741: APG6-domain-containing protein [K08334]
- FOMMEDRAFT_123012: hypothetical protein [K08333; EC 2.7.11.1]
- FOMMEDRAFT_138537: phosphatidylinositol 3-kinase [K00914; EC 2.7.1.137]
- FOMMEDRAFT_132556: SAICAR synthase-like protein [K00915; EC 2.7.1.140, 2.7.1.151]
- FOMMEDRAFT_141761: SAICAR synthase-like protein [K07756; EC 2.7.4.21]
- FOMMEDRAFT_118876: phosphatases II [K18083; EC 3.1.3.64, 3.1.3.95]
- FOMMEDRAFT_71712: APG12-domain-containing protein [K08336]
- FOMMEDRAFT_109016: ubiquitin-like conjugating enzyme [K08337]
- FOMMEDRAFT_169476: hypothetical protein [K17888]
- FOMMEDRAFT_107692: autophagy protein 5 [K08339]
- FOMMEDRAFT_167963: hypothetical protein [K08343]
- FOMMEDRAFT_133827: hypothetical protein [K08342; EC 3.4.22.-]
- FOMMEDRAFT_133388: syntaxin [K08502]
- FOMMEDRAFT_19834: vesicle transport v-snare protein vti1 [K08493]
- FOMMEDRAFT_101900: vesicle membrane protein with acyltransferase activity [K08516]
- FOMMEDRAFT_88907: AAA-domain-containing protein [K06027; EC 3.6.4.6]
- FOMMEDRAFT_121611: vesicular-fusion protein SEC17 [K15296]
- FOMMEDRAFT_122462: ras-domain-containing protein [K07897; EC 3.6.5.2]
- FOMMEDRAFT_19344: hypothetical protein [K07897; EC 3.6.5.2]
- FOMMEDRAFT_94969: DUF254-domain-containing protein [K20195]
- FOMMEDRAFT_20927: hypothetical protein [K20179]
- FOMMEDRAFT_94513: vacuolar protein sorting-associated protein 16 [K20180]
- FOMMEDRAFT_133407: DigA protein [K20181]
- FOMMEDRAFT_167077: Sec1-like protein [K20182]
- FOMMEDRAFT_162532: hypothetical protein [K20177]
- FOMMEDRAFT_85939: lateendosome to vacuole transport-family protein [K20178]
- FOMMEDRAFT_117970: hypothetical protein [K20183]
- FOMMEDRAFT_22080: vacuolar assembling protein VPS41 [K20184]
- FOMMEDRAFT_97667: vacuolar protein sorting-associated protein 45 [K12479]
- FOMMEDRAFT_112639: endopeptidase [K01381; EC 3.4.23.25]
- FOMMEDRAFT_127575: acid protease [K01381; EC 3.4.23.25]
- FOMMEDRAFT_30151: aspartic peptidase A1 [K01381; EC 3.4.23.25]
- FOMMEDRAFT_32033: acid protease [K01381; EC 3.4.23.25]
- FOMMEDRAFT_97647: endopeptidase [K01381; EC 3.4.23.25]
- FOMMEDRAFT_101509: hypothetical protein [K01336; EC 3.4.21.48, 3.4.21.-]
- FOMMEDRAFT_104178: alpha/beta-hydrolase [K17900; EC 3.1.1.3]
- FOMMEDRAFT_119753: alpha/beta-hydrolase [K17900; EC 3.1.1.3]
- FOMMEDRAFT_77368: alpha/beta-hydrolase [K17900; EC 3.1.1.3]
- FOMMEDRAFT_93870: autophagy-type protein 22 [K06902]
- FOMMEDRAFT_138660: hypothetical protein [K14209]
- FOMMEDRAFT_21888: acid protease

This pathway is Autophagy - yeast - Fomitiporia mediterranea.
KEGG pathway fme04138
Class: Cellular Processes > Transport and catabolism
